Pathway: Selenocompound metabolism - Entomospira nematocerorum
KEGG pathway enem00450
Organism: Entomospira nematocerorum (Prokaryotes > Bacteria > Spirochaetota > Entomospira)
The steps and any description are KEGG's general ones. This genome's genes are matched to them by orthology.
Only part of this genome's gene assignments is listed here.
Class: Metabolism > Metabolism of other amino acids

[Reactions]
- L-Selenocystathionine => Selenohomocysteine. L-Selenocystathionine + H2O <=> Selenohomocysteine + Ammonia + Pyruvate (R04941, EC 4.4.1.13). Catalysed by cysteine-S-conjugate beta-lyase: PVA44_07055.
- L-Selenomethionine => Selenomethionyl-tRNA(Met). ATP + L-Selenomethionine + tRNA(Met) <=> AMP + Diphosphate + Selenomethionyl-tRNA(Met) (R04773, EC 6.1.1.10). Catalysed by methionyl-tRNA synthetase: metG (PVA44_03885).
